Organism: Quercus lobata
Source: MapMan bin assignment (PLAZA 5.0)

Genes assigned to this bin (6):
LOC115958849, QL05p002046, QL05p003224, QL09p014289, QL11p018266, SEC22

MapMan bin: Vesicle trafficking > post-Golgi trafficking > target membrane fusion > membrane fusion complexes > R-type SNARE longin components > SEC22-group component
Identifier: 22.3.5.1.5.3
Parent bin: Vesicle trafficking > post-Golgi trafficking > target membrane fusion > membrane fusion complexes > R-type SNARE longin components
